Malonyl-CoA biosynthesis in Pseudomonas baltica

Class: Lipid metabolism. Proteins placed by automatic annotation (unreviewed entries).

Sub-pathway: malonyl-CoA from acetyl-CoA
Step 1 of 1: biotin carboxylase (EC 6.3.4.14). Genes: accC (H7993_18560, A0A7X1GA51)
  N(6)-biotinyl-L-lysyl-[protein] + hydrogencarbonate + ATP = N(6)-carboxybiotinyl-L-lysyl-[protein] + ADP + phosphate + H(+) [RHEA:13501]
Step 1 of 1: acetyl-CoA carboxytransferase (EC 2.1.3.15). Genes: accA (H7993_09860, A0A7X1G561), accD (H7993_10345, A0A7X1G608)
  N(6)-carboxybiotinyl-L-lysyl-[protein] + acetyl-CoA = N(6)-biotinyl-L-lysyl-[protein] + malonyl-CoA [RHEA:54728]
